MapMan bin: Cell cycle organisation > mitosis and meiosis > chromatin condensation > condensin II complex > component CAP-D2B
Species: Avicennia marina
Database: MapMan bin assignment (PLAZA 5.0)
Identifier: 13.3.1.3.1
Parent bin: Cell cycle organisation > mitosis and meiosis > chromatin condensation > condensin II complex

Genes assigned to this bin (1):
- MSTRG.3907
